RNA biosynthesis
Ceratophyllum demersum, MapMan bin assignment (PLAZA 5.0)

Identifier: 15
Child terms with annotated genes: RNA biosynthesis > DNA-dependent RNA polymerase (Pol) complexes (31); RNA biosynthesis > RNA polymerase I-dependent transcription (9); RNA biosynthesis > RNA polymerase II-dependent transcription (191); RNA biosynthesis > RNA polymerase III-dependent transcription (28); RNA biosynthesis > transcriptional regulation (1746); RNA biosynthesis > organelle machinery (79)

RNA biosynthesis > DNA-dependent RNA polymerase (Pol) complexes (31):
- CDE02G1716
- CDE08G1499
- CDE04G0978
- CDE11G1031
- CDE04G1016
- CDE02G2400
- CDE02G1347
- CDE04G2464
- CDE11G1137
- CDE02G0031
- CDE02G4307
- CDE05G2987
- CDE05G2370
- CDE10G1147
- CDE09G0896
- CDE06G1076
- CDE06G1630
- CDE10G0872
- CDE05G1541
- CDE09G0699
- CDE02G4035
- CDE10G1144
- CDE11G0080
- CDE06G2832
- CDE08G0304
- CDE07G0676
- CDE04G0107
- CDE08G0441
- CDE02G0371
- CDE04G0824
- CDE05G3507

RNA biosynthesis > RNA polymerase I-dependent transcription (9):
CDE02G2985, CDE04G2507, CDE04G2620, CDE06G2098, CDE07G0038, CDE07G0217, CDE07G0941, CDE09G0879, CDE11G0705

RNA biosynthesis > RNA polymerase II-dependent transcription (191):
CDE01G0026, CDE01G0041, CDE01G0158, CDE01G0218, CDE01G0540, CDE01G0628, CDE01G0649, CDE02G0131, CDE02G0434, CDE02G0607, CDE02G1091, CDE02G1135, CDE02G1224, CDE02G1705, CDE02G1777, CDE02G2007, CDE02G2043, CDE02G2218, CDE02G2327, CDE02G2562, CDE02G2672, CDE02G2875, CDE02G2982, CDE02G3001, CDE02G3080,
CDE02G3278, CDE02G3365, CDE02G3370, CDE02G3381, CDE02G3417, CDE02G3593, CDE02G3939, CDE02G4004, CDE02G4247, CDE02G4324, CDE02G4404, CDE02G4409, CDE02G4678, CDE03G0519, CDE04G0117, CDE04G0346, CDE04G0432, CDE04G0622, CDE04G0639, CDE04G0696, CDE04G0808, CDE04G1019, CDE04G1029, CDE04G1049, CDE04G1191,
CDE04G1305, CDE04G1315, CDE04G1380, CDE04G1622, CDE04G1664, CDE04G1703, CDE04G1840, CDE04G1969, CDE04G2118, CDE04G2133, CDE04G2266, CDE04G2377, CDE04G2384, CDE04G2581, CDE04G2591, CDE04G2675, CDE04G2680, CDE04G2721, CDE04G2944, CDE04G2962, CDE04G3252, CDE04G3259, CDE04G3298, CDE04G3432, CDE04G3441,
CDE04G3449, CDE04G3644, CDE04G3741, CDE05G0358, CDE05G0460, CDE05G0942, CDE05G0994, CDE05G1052, CDE05G1086, CDE05G1124, CDE05G1190, CDE05G1210, CDE05G1490, CDE05G1682, CDE05G2168, CDE05G2170, CDE05G2440, CDE05G2534, CDE05G2918, CDE05G2945, CDE05G3016, CDE05G3134, CDE05G3157, CDE05G3172, CDE05G3472,
CDE05G3511, CDE06G0035, CDE06G0100, CDE06G0111, CDE06G0233, CDE06G0365, CDE06G0499, CDE06G0601, CDE06G0689, CDE06G0789, CDE06G0814, CDE06G1176, CDE06G1195, CDE06G1260, CDE06G1340, CDE06G1451, CDE06G1567, CDE06G1774, CDE06G1827, CDE06G1965, CDE06G2153, CDE06G2323, CDE06G2396, CDE06G2505, CDE06G2844,
CDE07G0215, CDE07G0320, CDE07G0352, CDE07G0359, CDE07G0363, CDE07G0372, CDE07G0444, CDE07G0729, CDE07G0833, CDE07G0968, CDE07G1093, CDE07G1198, CDE07G1347, CDE07G1374, CDE07G1401, CDE07G1548, CDE07G1557, CDE07G1690, CDE07G1918, CDE07G2077, CDE08G0106, CDE08G0151, CDE08G0400, CDE08G0495, CDE08G0532,
CDE08G0555, CDE08G0741, CDE08G0878, CDE08G0887, CDE08G1000, CDE08G1040, CDE08G1280, CDE08G1359, CDE08G1380, CDE08G1500, CDE09G0028, CDE09G0540, CDE09G0751, CDE09G0821, CDE09G0935, CDE09G1137, CDE09G1365, CDE10G0040, CDE10G0050, CDE10G0174, CDE10G0364, CDE10G0477, CDE10G0573, CDE10G0575, CDE10G0652,
CDE10G0762, CDE10G0912, CDE10G0917, CDE10G0931, CDE10G0962, CDE10G1344, CDE11G0364, CDE11G0389, CDE11G0402, CDE11G0614, CDE11G0992, CDE12G0219, CDE12G0264, CDE12G0551, CDE12G0607, CDE12G0845

RNA biosynthesis > RNA polymerase III-dependent transcription (28):
CDE02G2049, CDE02G2650, CDE02G2982, CDE02G3434, CDE02G4023, CDE02G4347, CDE04G0346, CDE04G1371, CDE04G1776, CDE04G2204, CDE04G3622, CDE05G0093, CDE05G0531, CDE05G1436, CDE05G2435, CDE05G3016, CDE05G3544, CDE06G1699, CDE06G2266, CDE07G0215, CDE07G1576, CDE08G1140, CDE08G1297, CDE09G0103, CDE10G0017,
CDE10G0041, CDE10G0302, CDE10G1264

RNA biosynthesis > transcriptional regulation (1746):
CDE10G0986, CDE06G0843, CDE05G2552, CDE01G0345, CDE10G0709, CDE10G1190, CDE02G0945, CDE02G3937, CDE08G0801, CDE02G0281, CDE04G1972, CDE06G0273, CDE06G1570, CDE12G0839, CDE06G0388, CDE11G0904, CDE07G2003, CDE07G0614, CDE03G0095, CDE04G2986, CDE06G1247, CDE09G0258, CDE05G2778, CDE01G0163, CDE05G0921,
CDE02G0398, CDE05G2212, CDE08G1210, CDE09G0419, CDE07G0759, CDE12G0458, CDE02G1306, CDE04G1814, CDE04G2985, CDE10G0826, CDE02G2491, CDE04G1531, CDE02G3621, CDE02G2384, CDE01G0005, CDE05G0570, CDE04G2342, CDE10G0609, CDE02G4593, CDE11G1154, CDE02G0908, CDE09G1436, CDE08G0329, CDE08G0079, CDE05G0590,
CDE08G1039, CDE04G0256, CDE11G0501, CDE05G0571, CDE02G0788, CDE01G0798, CDE02G3464, CDE04G3023, CDE02G4190, CDE08G1121, CDE02G4134, CDE01G0450, CDE06G0020, CDE05G0030, CDE10G0928, CDE02G3010, CDE05G2442, CDE02G4443, CDE11G0109, CDE02G1113, CDE04G3243, CDE12G0275, CDE10G0232, CDE05G1555, CDE02G2892,
CDE08G1306, CDE02G1854, CDE04G0306, CDE06G0668, CDE02G2237, CDE09G1278, CDE10G0922, CDE02G3333, CDE05G3211, CDE03G0476, CDE01G0601, CDE08G0601, CDE07G1178, CDE03G0078, CDE02G0134, CDE04G3469, CDE01G0740, CDE05G3502, CDE10G0989, CDE04G3680, CDE05G0238, CDE06G1495, CDE05G1227, CDE04G2019, CDE03G0085,
CDE06G2387, CDE02G3770, CDE11G0006, CDE05G2173, CDE05G0338, CDE04G0353, CDE02G4239, CDE04G2425, CDE09G0249, CDE11G0637, CDE12G0103, CDE07G1251, CDE04G0510, CDE02G3057, CDE02G3448, CDE05G2772, CDE10G0518, CDE08G0718, CDE05G1008, CDE05G1323, CDE10G0045, CDE09G1370, CDE04G1494, CDE05G2796, CDE09G0517,
CDE04G2793, CDE06G2069, CDE03G0384, CDE05G2984, CDE04G0770, CDE07G1565, CDE05G1672, CDE07G1266, CDE04G3594, CDE02G1217, CDE06G0952, CDE06G0554, CDE07G1711, CDE02G1876, CDE02G1010, CDE12G0966, CDE05G0729, CDE11G1085, CDE12G0912, CDE07G0388, CDE03G0222, CDE04G3247, CDE06G1597, CDE04G3652, CDE04G1554,
CDE02G0152, CDE02G4466, CDE07G1589, CDE06G1973, CDE05G2587, CDE05G1372, CDE04G1646, CDE12G0229, CDE02G2878, CDE06G0936, CDE06G1233, CDE12G0624, CDE04G0968, CDE08G0896, CDE03G0246, CDE09G0843, CDE05G1814, CDE07G0209, CDE05G0973, CDE04G2540, CDE05G2694, CDE06G2345, CDE08G0183, CDE02G2881, CDE07G0686,
CDE04G1465, CDE10G0150, CDE05G1214, CDE08G0917, CDE06G0479, CDE02G3379, CDE02G4559, CDE06G0905, CDE10G0387, CDE05G3234, CDE09G0798, CDE02G2461, CDE05G0043, CDE07G0831, CDE08G1172, CDE02G0513, CDE04G3752, CDE05G1103, CDE12G0947, CDE04G2804, CDE07G2017, CDE06G2428, CDE07G0491, CDE09G1164, CDE02G2649,
CDE02G0872, CDE06G2708, CDE02G0907, CDE06G2594, CDE05G1964, CDE04G0486, CDE12G0760, CDE02G2194, CDE06G1653, CDE04G3461, CDE05G2270, CDE12G0239, CDE08G1122, CDE11G0280, CDE04G1216, CDE04G1805, CDE09G1249, CDE12G0580, CDE07G0237, CDE05G2306, CDE04G1116, CDE05G2202, CDE09G0773, CDE10G1165, CDE06G1104,
CDE02G2251, CDE09G0211, CDE05G0788, CDE05G2146, CDE02G2363, CDE07G0644, CDE02G1737, CDE08G0564, CDE05G0834, CDE01G0319, CDE06G0719, CDE07G0376, CDE11G0988, CDE01G0688, CDE08G1650, CDE11G0412, CDE10G1244, CDE05G1823, CDE05G0676, CDE05G3308, CDE09G1022, CDE02G0852, CDE02G0801, CDE05G2020, CDE05G0392,
CDE07G1264, CDE10G0384, CDE02G4671, CDE06G0163, CDE06G0217, CDE07G0500, CDE04G2568, CDE02G3316, CDE06G2638, CDE07G1275, CDE07G1270, CDE07G0787, CDE02G2338, CDE03G0447, CDE08G1605, CDE01G0095, CDE01G0315, CDE01G0606, CDE10G0436, CDE05G1450, CDE11G1059, CDE05G0068, CDE04G0628, CDE02G2871, CDE04G2400,
CDE06G0349, CDE08G0223, CDE02G0299, CDE12G0242, CDE07G2047, CDE02G3399, CDE06G0376, CDE06G1911, CDE10G1364, CDE04G0358, CDE10G0315, CDE04G1861, CDE06G2624, CDE07G0883, CDE04G2621, CDE05G1704, CDE02G2544, CDE11G1188, CDE02G2687, CDE04G0951, CDE04G2483, CDE04G1692, CDE11G1087, CDE04G2585, CDE06G1937,
CDE04G2815, CDE02G4571, CDE03G0249, CDE10G1272, CDE09G1407, CDE04G0739, CDE11G0850, CDE02G1926, CDE04G0891, CDE06G1175, CDE03G0253, CDE02G4381, CDE06G1847, CDE07G1882, CDE02G0649, CDE07G1147, CDE02G1081, CDE04G1637, CDE02G1859, CDE06G1506, CDE05G2087, CDE02G3608, CDE11G0990, CDE09G0387, CDE07G1165,
CDE09G0480, CDE02G1134, CDE09G0917, CDE02G4572, CDE12G0594, CDE01G0456, CDE09G0006, CDE10G0482, CDE04G1799, CDE01G0704, CDE10G0523, CDE01G0366, CDE11G1223, CDE07G1525, CDE09G0271, CDE09G1112, CDE09G1312, CDE09G0677, CDE09G0373, CDE06G1834, CDE02G0822, CDE04G0204, CDE02G4476, CDE04G1331, CDE05G0486,
CDE06G1514, CDE11G0692, CDE04G2380, CDE10G0107, CDE08G0481, CDE04G2189, CDE05G2156, CDE09G0369, CDE04G2000, CDE12G0411, CDE11G1262, CDE05G3322, CDE04G0618, CDE06G2096, CDE04G2162, CDE08G0063, CDE04G2033, CDE11G0398, CDE06G0249, CDE11G0791, CDE02G2614, CDE10G0879, CDE12G0250, CDE04G2010, CDE11G0283,
CDE05G2531, CDE02G1459, CDE09G0458, CDE02G1148, CDE11G1216, CDE04G0472, CDE02G1554, CDE06G0837, CDE04G2142, CDE08G1065, CDE11G0131, CDE02G2503, CDE12G0459, CDE08G0120, CDE11G0680, CDE08G1029, CDE02G0697, CDE01G0747, CDE03G0036, CDE07G0076, CDE06G1898, CDE06G1405, CDE08G0038, CDE02G2098, CDE05G0261,
CDE10G0901, CDE05G3443, CDE09G0270, CDE02G2836, CDE09G1251, CDE05G0873, CDE07G0443, CDE02G1936, CDE05G2790, CDE11G1010, CDE11G0996, CDE06G0060, CDE07G0349, CDE04G3485, CDE04G0798, CDE12G0051, CDE05G1677, CDE04G1467, CDE05G2877, CDE05G1012, CDE09G0937, CDE06G2308, CDE08G0286, CDE02G0042, CDE11G0742,
CDE05G1665, CDE08G1468, CDE02G0847, CDE09G0755, CDE09G1446, CDE12G0500, CDE05G1871, CDE04G1925, CDE03G0167, CDE12G0019, CDE12G0751, CDE10G0369, CDE09G0696, CDE02G0494, CDE02G3164, CDE06G0761, CDE05G2605, CDE02G3331, CDE05G2249, CDE12G0007, CDE08G0857, CDE06G0381, CDE05G1133, CDE05G0366, CDE08G0330,
CDE12G0596, CDE07G0517, CDE06G0753, CDE06G1508, CDE10G0923, CDE09G0972, CDE04G0940, CDE07G0195, CDE06G2024, CDE05G3451, CDE05G3519, CDE05G0282, CDE04G1267, CDE04G1844, CDE10G0771, CDE07G1462, CDE05G0289, CDE09G1307, CDE04G0909, CDE08G0654, CDE02G2025, CDE09G0771, CDE08G0499, CDE04G2549, CDE02G4713,
CDE11G0361, CDE02G4788, CDE02G2403, CDE06G2426, CDE07G1980, CDE09G0661, CDE11G0658, CDE09G1054, CDE05G2786, CDE04G0578, CDE06G0971, CDE02G0377, CDE05G2660, CDE12G0853, CDE06G1577, CDE11G0750, CDE10G1282, CDE08G1142, CDE02G1362, CDE11G0879, CDE12G0254, CDE05G3379, CDE06G1399, CDE04G2797, CDE10G0399,
CDE08G1274, CDE02G4683, CDE03G0157, CDE04G2316, CDE04G2181, CDE06G0584, CDE06G0969, CDE02G0492, CDE08G1037, CDE07G1942, CDE06G2237, CDE05G2414, CDE12G0086, CDE09G0313, CDE08G0793, CDE04G0805, CDE05G2009, CDE12G0719, CDE06G1128, CDE04G0914, CDE05G0391, CDE05G3467, CDE02G2694, CDE01G0042, CDE02G2481,
CDE04G0423, CDE05G0990, CDE04G0682, CDE06G1155, CDE07G1449, CDE06G2547, CDE02G4275, CDE02G0553, CDE02G4431, CDE09G0715, CDE01G0310, CDE01G0549, CDE02G4228, CDE06G0585, CDE06G2234, CDE02G3480, CDE06G1891, CDE02G4413, CDE06G1821, CDE06G2397, CDE02G4750, CDE05G1638, CDE06G0063, CDE11G0520, CDE08G1567,
CDE05G0368, CDE10G1328, CDE06G0757, CDE09G1389, CDE04G1334, CDE10G1030, CDE06G1636, CDE08G0851, CDE06G0194, CDE12G0789, CDE11G1103, CDE07G1192, CDE05G0878, CDE12G0480, CDE04G0382, CDE02G3088, CDE07G0098, CDE08G0872, CDE04G0072, CDE04G0527, CDE12G0600, CDE02G4748, CDE10G1289, CDE11G0437, CDE02G4360,
CDE04G2723, CDE05G3492, CDE07G0529, CDE12G0382, CDE12G0405, CDE10G0596, CDE09G0052, CDE02G3596, CDE02G1846, CDE06G1724, CDE05G3690, CDE11G0747, CDE01G0440, CDE05G3064, CDE10G0498, CDE04G3001, CDE11G0561, CDE05G2825, CDE06G2668, CDE02G1542, CDE03G0394, CDE07G1709, CDE04G1224, CDE02G1865, CDE08G0123,
CDE02G0737, CDE06G1395, CDE07G0722, CDE02G0103, CDE04G3574, CDE11G0571, CDE06G1649, CDE12G0378, CDE04G0957, CDE12G0645, CDE04G0068, CDE10G0522, CDE05G3091, CDE02G1963, CDE01G0469, CDE02G3864, CDE06G0794, CDE07G0933, CDE05G3249, CDE06G0598, CDE07G0001, CDE04G1109, CDE09G0621, CDE05G0581, CDE06G2310,
CDE09G0243, CDE05G2735, CDE05G1437, CDE06G0859, CDE10G1004, CDE09G1368, CDE06G2566, CDE01G0750, CDE04G0840, CDE05G2596, CDE05G1784, CDE08G0730, CDE11G1006, CDE05G2050, CDE08G1308, CDE02G2932, CDE02G2173, CDE04G2979, CDE02G2876, CDE09G1297, CDE05G2947, CDE05G1181, CDE05G1378, CDE12G0889, CDE02G1109,
CDE06G1371, CDE10G0189, CDE03G0198, CDE05G3083, CDE09G0435, CDE04G0142, CDE06G1529, CDE08G0199, CDE04G3154, CDE05G1292, CDE08G0242, CDE09G0543, CDE06G0635, CDE11G0013, CDE05G3458, CDE02G3835, CDE05G0203, CDE08G1183, CDE02G4138, CDE05G2448, CDE02G1055, CDE06G2134, CDE07G1508, CDE05G0290, CDE07G1299,
CDE04G1511, CDE09G0235, CDE08G0858, CDE02G4426, CDE03G0443, CDE06G2048, CDE01G0724, CDE02G2629, CDE09G0718, CDE07G1755, CDE04G1009, CDE02G3168, CDE04G2903, CDE06G1853, CDE02G1527, CDE09G0227, CDE05G0099, CDE05G2039, CDE04G2604, CDE08G0458, CDE01G0672, CDE06G0934, CDE05G2385, CDE02G4115, CDE12G0075,
CDE02G4020, CDE04G3415, CDE04G0211, CDE08G0385, CDE04G1043, CDE02G4196, CDE05G0833, CDE05G0591, CDE07G1619, CDE12G0484, CDE02G1580, CDE08G1657, CDE07G0790, CDE06G0881, CDE07G0431, CDE05G2957, CDE05G2365, CDE12G0539, CDE09G0113, CDE09G0140, CDE03G0122, CDE04G0410, CDE02G2962, CDE04G0014, CDE06G0898,
CDE08G1538, CDE11G0071, CDE04G1976, CDE06G2535, CDE04G1631, CDE07G1294, CDE03G0506, CDE09G1038, CDE11G0766, CDE03G0243, CDE03G0212, CDE06G2754, CDE05G0578, CDE03G0067, CDE04G0175, CDE02G2853, CDE02G3898, CDE07G0798, CDE04G0569, CDE08G1535, CDE09G0579, CDE11G0773, CDE05G1261, CDE06G1781, CDE07G1258,
CDE09G1300, CDE07G0092, CDE06G2103, CDE02G4429, CDE12G0433, CDE06G1116, CDE06G1771, CDE05G1316, CDE09G1313, CDE05G2082, CDE04G1032, CDE07G0132, CDE05G3402, CDE02G3086, CDE11G0869, CDE10G0216, CDE04G3761, CDE10G1116, CDE05G2279, CDE07G1117, CDE04G1274, CDE12G0967, CDE11G0748, CDE09G0754, CDE08G1447,
CDE02G0128, CDE03G0332, CDE11G0101, CDE10G1267, CDE04G3135, CDE12G0868, CDE07G1592, CDE04G0869, CDE05G0329, CDE12G0698, CDE04G0850, CDE02G1980, CDE04G1700, CDE12G0437, CDE06G0358, CDE03G0197, CDE10G0670, CDE02G3759, CDE12G0544, CDE08G1684, CDE04G0706, CDE05G3362, CDE10G0092, CDE04G0571, CDE02G3195,
CDE04G3294, CDE10G1145, CDE08G1198, CDE06G0884, CDE12G0338, CDE05G2633, CDE09G1135, CDE03G0269, CDE10G1027, CDE05G2159, CDE02G1197, CDE02G0264, CDE07G1145, CDE02G3682, CDE04G0775, CDE12G0023, CDE06G2126, CDE08G0474, CDE02G4480, CDE06G1024, CDE07G0511, CDE11G0541, CDE07G0999, CDE08G0567, CDE11G1232,
CDE01G0323, CDE11G0828, CDE07G1225, CDE01G0258, CDE04G0990, CDE05G1687, CDE04G0839, CDE06G2312, CDE05G0688, CDE01G0364, CDE08G1081, CDE06G0926, CDE11G0752, CDE11G0784, CDE06G2140, CDE02G2469, CDE09G0729, CDE06G2287, CDE02G4225, CDE12G0691, CDE02G0378, CDE02G1422, CDE02G0569, CDE05G0515, CDE07G1405,
CDE06G1737, CDE07G0077, CDE08G0983, CDE06G0556, CDE04G2497, CDE04G0035, CDE04G1834, CDE02G1069, CDE04G2255, CDE07G0294, CDE01G0504, CDE12G0973, CDE04G2418, CDE01G0282, CDE05G2417, CDE05G0880, CDE04G1262, CDE02G3105, CDE04G0188, CDE02G2732, CDE07G1983, CDE09G0076, CDE08G0177, CDE04G3196, CDE10G0323,
CDE02G3678, CDE03G0031, CDE08G1071, CDE11G0745, CDE04G1974, CDE05G3155, CDE07G1623, CDE06G0134, CDE03G0372, CDE04G1783, CDE12G0972, CDE04G3271, CDE08G0583, CDE05G1184, CDE05G0630, CDE01G0223, CDE04G0316, CDE07G1599, CDE07G1138, CDE02G2192, CDE02G1955, CDE01G0420, CDE04G1505, CDE08G0737, CDE05G0814,
CDE05G1513, CDE04G1457, CDE09G0442, CDE05G0811, CDE03G0485, CDE07G2029, CDE08G0533, CDE02G1617, CDE08G0998, CDE09G0103, CDE10G1111, CDE05G3321, CDE09G0318, CDE08G0559, CDE02G2229, CDE02G3092, CDE05G1779, CDE01G0703, CDE04G2901, CDE09G1007, CDE09G0465, CDE02G0982, CDE02G1902, CDE05G2154, CDE06G2447,
CDE02G2328, CDE07G0523, CDE03G0391, CDE02G1288, CDE06G1934, CDE04G2859, CDE09G0096, CDE04G3134, CDE02G2177, CDE09G0417, CDE04G1984, CDE12G0269, CDE01G0667, CDE05G0138, CDE07G1932, CDE05G3087, CDE02G0029, CDE02G1348, CDE11G0530, CDE11G0411, CDE10G1158, CDE08G0119, CDE08G1553, CDE06G0827, CDE11G0678,
CDE09G1355, CDE11G0181, CDE07G1196, CDE12G0345, CDE02G1805, CDE01G0272, CDE02G4468, CDE04G3438, CDE05G1499, CDE06G2107, CDE08G1563, CDE02G4037, CDE04G2215, CDE01G0325, CDE04G1726, CDE08G0227, CDE05G0539, CDE11G0128, CDE07G1156, CDE06G0923, CDE02G4659, CDE02G0219, CDE09G1420, CDE07G2005, CDE02G3414,
CDE06G2734, CDE06G2286, CDE02G0386, CDE08G1480, CDE12G0322, CDE02G0975, CDE05G2561, CDE04G0568, CDE09G0319, CDE02G3997, CDE08G1612, CDE03G0471, CDE06G2374, CDE02G3637, CDE07G1708, CDE06G0704, CDE07G1413, CDE04G0649, CDE08G0447, CDE10G1022, CDE02G1538, CDE07G1220, CDE05G1406, CDE06G0175, CDE04G3543,
CDE05G1592, CDE06G1607, CDE10G1366, CDE05G0105, CDE05G3300, CDE01G0468, CDE05G2992, CDE06G0999, CDE04G3672, CDE02G0096, CDE02G4732, CDE06G0034, CDE04G2923, CDE08G0873, CDE09G0039, CDE05G0307, CDE10G0699, CDE04G3721, CDE02G0366, CDE05G2629, CDE01G0299, CDE05G1113, CDE11G0040, CDE02G0838, CDE03G0011,
CDE02G3398, CDE02G0849, CDE08G1683, CDE03G0117, CDE04G1015, CDE04G3402, CDE08G0477, CDE05G2118, CDE06G0030, CDE09G1222, CDE06G0282, CDE02G0489, CDE06G0337, CDE04G3623, CDE06G0302, CDE01G0595, CDE05G1669, CDE07G1836, CDE07G0457, CDE05G2609, CDE05G0686, CDE02G0733, CDE08G1304, CDE12G0209, CDE02G4765,
CDE04G0505, CDE07G0716, CDE07G0914, CDE04G2077, CDE05G1797, CDE11G0785, CDE06G0558, CDE05G3132, CDE02G0664, CDE10G0346, CDE08G1281, CDE05G3464, CDE10G0204, CDE08G1385, CDE02G3364, CDE04G2956, CDE05G2549, CDE10G0870, CDE01G0050, CDE06G1608, CDE11G0516, CDE05G2060, CDE05G1994, CDE11G1090, CDE02G3553,
CDE05G2598, CDE02G4675, CDE02G3005, CDE03G0048, CDE09G1261, CDE02G2858, CDE06G1817, CDE06G0681, CDE04G0617, CDE12G0532, CDE06G1362, CDE05G0398, CDE02G4090, CDE07G1148, CDE05G0588, CDE11G0847, CDE10G0913, CDE05G2072, CDE11G0264, CDE08G0047, CDE05G2297, CDE04G3003, CDE05G3107, CDE09G0150, CDE06G2494,
CDE11G1260, CDE09G0251, CDE07G0788, CDE05G3535, CDE09G1223, CDE09G0907, CDE05G2044, CDE07G0579, CDE07G1177, CDE08G0571, CDE04G0707, CDE04G0898, CDE09G1052, CDE05G0312, CDE09G0317, CDE08G1400, CDE02G3089, CDE06G1308, CDE08G1032, CDE06G1494, CDE02G4533, CDE10G0070, CDE06G2336, CDE12G0016, CDE02G3330,
CDE04G0328, CDE10G1213, CDE05G1451, CDE02G0319, CDE05G0529, CDE06G2662, CDE09G0153, CDE12G0062, CDE11G0094, CDE01G0236, CDE06G1026, CDE05G2479, CDE09G0411, CDE02G1022, CDE06G0387, CDE06G1181, CDE04G2337, CDE08G1091, CDE04G2115, CDE07G0313, CDE12G0730, CDE04G0857, CDE06G0382, CDE11G1155, CDE11G0061,
CDE11G0949, CDE05G1675, CDE10G0342, CDE02G1156, CDE07G1805, CDE04G3323, CDE10G0137, CDE02G3008, CDE02G4595, CDE02G0612, CDE11G0657, CDE09G0861, CDE06G1466, CDE03G0134, CDE06G1533, CDE10G0859, CDE12G0577, CDE02G1020, CDE06G1600, CDE04G2513, CDE06G1297, CDE02G4772, CDE01G0408, CDE10G1371, CDE02G1879,
CDE07G1874, CDE08G0552, CDE02G1314, CDE12G0280, CDE04G1768, CDE02G1913, CDE08G0534, CDE08G0297, CDE02G2103, CDE05G2153, CDE11G0255, CDE06G2210, CDE07G1090, CDE07G0832, CDE05G0260, CDE10G0835, CDE05G0280, CDE06G0717, CDE05G1115, CDE11G1029, CDE09G0805, CDE04G1255, CDE09G1111, CDE02G4091, CDE01G0386,
CDE05G1165, CDE02G1159, CDE05G3341, CDE04G1436, CDE02G1324, CDE05G3549, CDE08G0528, CDE04G2153, CDE05G0375, CDE02G3286, CDE07G1486, CDE10G1346, CDE05G2593, CDE04G2447, CDE06G1681, CDE05G0620, CDE05G3044, CDE02G3022, CDE08G0884, CDE05G2243, CDE03G0323, CDE02G3076, CDE07G1399, CDE02G0964, CDE11G0058,
CDE10G0102, CDE04G1737, CDE04G2863, CDE04G0530, CDE06G1172, CDE06G1996, CDE06G2078, CDE02G2022, CDE02G3231, CDE02G3656, CDE06G2423, CDE04G0723, CDE11G0436, CDE01G0783, CDE06G2022, CDE02G1927, CDE04G0451, CDE01G0205, CDE02G3374, CDE01G0579, CDE05G0205, CDE05G3225, CDE02G0467, CDE04G1948, CDE05G2525,
CDE10G0328, CDE06G2492, CDE05G1856, CDE05G0604, CDE05G1681, CDE04G0815, CDE06G2147, CDE08G0254, CDE06G0532, CDE10G0739, CDE05G0012, CDE06G0256, CDE04G2397, CDE04G0887, CDE02G2480, CDE04G2784, CDE05G1224, CDE12G0263, CDE08G0411, CDE09G1328, CDE02G1155, CDE02G0714, CDE04G0820, CDE10G0665, CDE02G1420,
CDE11G0905, CDE09G0160, CDE02G0787, CDE07G0963, CDE12G0748, CDE02G4194, CDE05G1486, CDE08G0107, CDE08G0184, CDE10G0306, CDE05G3493, CDE12G0581, CDE05G1679, CDE05G0562, CDE05G2775, CDE01G0138, CDE02G4518, CDE08G0293, CDE05G3670, CDE06G1103, CDE03G0201, CDE04G1866, CDE10G1339, CDE06G2068, CDE07G1584,
CDE05G0196, CDE06G2319, CDE02G0715, CDE03G0178, CDE06G2529, CDE06G0046, CDE06G2748, CDE04G3182, CDE02G0035, CDE04G0270, CDE11G0587, CDE10G0569, CDE06G1316, CDE05G0432, CDE04G0591, CDE11G0144, CDE06G0617, CDE06G1141, CDE07G1789, CDE08G1578, CDE11G0584, CDE02G0859, CDE07G1864, CDE06G1814, CDE12G0138,
CDE04G1129, CDE02G3807, CDE04G2452, CDE05G1022, CDE05G2746, CDE02G0580, CDE04G3625, CDE02G1738, CDE03G0310, CDE07G1535, CDE10G0743, CDE06G2692, CDE06G1644, CDE01G0246, CDE01G0714, CDE02G4233, CDE07G2028, CDE04G0701, CDE09G1324, CDE07G0134, CDE12G0876, CDE04G2478, CDE09G0106, CDE04G2149, CDE02G2606,
CDE06G0170, CDE08G1645, CDE02G1970, CDE08G0707, CDE05G2543, CDE04G1978, CDE02G3820, CDE05G2338, CDE08G1180, CDE02G3829, CDE02G3874, CDE04G2062, CDE07G0978, CDE10G0542, CDE02G0321, CDE09G1293, CDE05G2495, CDE02G1102, CDE10G0023, CDE08G0197, CDE11G1171, CDE02G0685, CDE01G0716, CDE08G1625, CDE04G1350,
CDE09G0835, CDE07G0684, CDE05G2553, CDE07G0947, CDE05G1917, CDE10G1363, CDE08G0069, CDE09G1349, CDE05G0303, CDE05G1979, CDE05G3248, CDE05G1828, CDE10G0396, CDE05G0332, CDE04G0955, CDE02G2771, CDE03G0342, CDE12G0213, CDE04G1195, CDE04G1126, CDE06G0460, CDE12G0203, CDE07G0938, CDE05G2506, CDE05G3313,
CDE04G1939, CDE07G0100, CDE06G0774, CDE05G3631, CDE05G2872, CDE05G2672, CDE05G3611, CDE02G2521, CDE10G1031, CDE11G1209, CDE11G0695, CDE04G0684, CDE02G0621, CDE08G1133, CDE08G0733, CDE10G0376, CDE11G0602, CDE06G0024, CDE02G3753, CDE04G0624, CDE01G0581, CDE06G0285, CDE09G0575, CDE06G0686, CDE05G2222,
CDE08G1255, CDE10G1191, CDE05G0192, CDE04G2096, CDE02G1001, CDE02G0413, CDE04G1677, CDE07G0545, CDE02G2901, CDE07G0347, CDE05G0769, CDE05G1485, CDE06G2710, CDE07G0882, CDE05G1521, CDE02G3245, CDE05G2492, CDE04G3125, CDE11G1093, CDE05G3135, CDE03G0187, CDE06G2499, CDE06G0759, CDE07G1420, CDE08G0964,
CDE06G1616, CDE08G1383, CDE05G3415, CDE05G2339, CDE04G0309, CDE05G3469, CDE11G0118, CDE02G0925, CDE10G1294, CDE06G2622, CDE05G2720, CDE11G0129, CDE08G0080, CDE06G2379, CDE10G0714, CDE10G0632, CDE11G0051, CDE04G1634, CDE05G1001, CDE12G0361, CDE04G0473, CDE06G0835, CDE06G1734, CDE05G0451, CDE08G0311,
CDE07G1231, CDE04G3085, CDE06G0671, CDE07G0887, CDE08G0931, CDE04G0053, CDE03G0421, CDE12G0669, CDE02G3801, CDE07G1809, CDE02G1767, CDE12G0127, CDE05G2925, CDE08G0809, CDE02G0345, CDE06G0315, CDE04G2653, CDE04G0876, CDE02G1157, CDE06G2149, CDE01G0091, CDE04G0049, CDE02G2118, CDE02G2070, CDE02G1485,
CDE11G0386, CDE04G0508, CDE06G0521, CDE09G0339, CDE06G0733, CDE04G2414, CDE05G3207, CDE07G1254, CDE03G0174, CDE11G1049, CDE06G2478, CDE08G0959, CDE02G4019, CDE04G0299, CDE08G0094, CDE02G2352, CDE06G2477, CDE09G1217, CDE10G1015, CDE04G0015, CDE11G0414, CDE06G2221, CDE08G0841, CDE08G0162, CDE06G1940,
CDE06G0226, CDE02G3329, CDE04G2007, CDE04G1680, CDE02G3223, CDE04G2818, CDE05G3151, CDE04G3361, CDE10G1104, CDE06G0180, CDE07G1579, CDE02G2411, CDE04G2762, CDE02G2977, CDE04G0443, CDE04G2045, CDE04G1991, CDE12G0608, CDE09G0396, CDE08G0061, CDE09G1285, CDE06G0119, CDE06G0482, CDE12G0312, CDE02G1918,
CDE05G3114, CDE07G1627, CDE05G1601, CDE03G0230, CDE12G0399, CDE10G0311, CDE01G0054, CDE03G0414, CDE04G1825, CDE04G3141, CDE04G2519, CDE10G0821, CDE06G2409, CDE04G3379, CDE04G3556, CDE05G0216, CDE08G1450, CDE02G3711, CDE07G1127, CDE10G1037, CDE04G1175, CDE02G2624, CDE06G1314, CDE05G2409, CDE01G0782,
CDE02G3144, CDE09G0832, CDE09G0309, CDE02G0874, CDE11G0081, CDE02G3441, CDE07G1862, CDE05G1510, CDE02G2085, CDE05G0088, CDE04G2231, CDE02G3914, CDE05G1138, CDE03G0045, CDE02G2867, CDE05G3671, CDE10G0888, CDE06G2337, CDE07G2019, CDE05G2466, CDE02G1317, CDE08G0703, CDE12G0054, CDE05G2006, CDE04G3163,
CDE01G0378, CDE02G1305, CDE06G1433, CDE06G1575, CDE11G0037, CDE02G2009, CDE05G0377, CDE07G0007, CDE04G1911, CDE03G0123, CDE09G0739, CDE06G2278, CDE05G2960, CDE02G1537, CDE11G0407, CDE04G3309, CDE04G2249, CDE10G0511, CDE02G4227, CDE09G0087, CDE05G0836, CDE02G0615, CDE07G0695, CDE04G1468, CDE07G0385,
CDE08G0366, CDE04G2409, CDE06G2056, CDE02G0630, CDE08G0497, CDE11G1217, CDE02G0260, CDE02G0104, CDE05G2141, CDE07G0846, CDE06G1208, CDE04G0195, CDE11G0707, CDE05G1122, CDE02G2768, CDE04G1001, CDE04G0409, CDE09G1172, CDE11G0720, CDE06G0426, CDE05G1695, CDE04G2092, CDE04G2864, CDE02G3460, CDE06G1537,
CDE02G2267, CDE07G0745, CDE07G0108, CDE02G2222, CDE06G1603, CDE07G0196, CDE06G0511, CDE04G3301, CDE04G0281, CDE07G1019, CDE12G0154, CDE06G1415, CDE02G0599, CDE04G3133, CDE06G1008, CDE04G3782, CDE11G1153, CDE11G0739, CDE11G1035, CDE06G0982, CDE09G0531, CDE04G2037, CDE05G0816, CDE02G3509, CDE10G0329,
CDE04G2841, CDE06G0090, CDE04G3626, CDE05G2491, CDE08G0946, CDE04G0999, CDE09G0440, CDE06G0418, CDE06G1543, CDE02G1848, CDE02G2061, CDE05G2895, CDE02G2309, CDE02G2757, CDE05G2176, CDE02G3336, CDE06G0703, CDE02G3466, CDE02G4099, CDE02G0699, CDE05G2451, CDE09G1347, CDE09G0092, CDE11G0231, CDE02G4278,
CDE10G0130, CDE12G0509, CDE04G2290, CDE08G1375, CDE02G0856, CDE04G1963, CDE04G0795, CDE04G1395, CDE05G0496, CDE09G1002, CDE06G1354, CDE12G0648, CDE10G0824, CDE02G2890, CDE08G0336, CDE06G2180, CDE03G0352, CDE06G2201, CDE02G4123, CDE11G0992, CDE05G1786, CDE03G0340, CDE01G0545, CDE02G4033, CDE02G1354,
CDE04G0964, CDE08G0911, CDE07G1446, CDE07G0424, CDE09G0431, CDE04G1426, CDE02G0828, CDE07G0957, CDE05G3514, CDE02G2825, CDE02G1300, CDE04G2945, CDE02G1512, CDE09G1116, CDE06G2328, CDE02G2656, CDE07G1804, CDE09G0644, CDE02G2637, CDE02G2096, CDE11G0440

RNA biosynthesis > organelle machinery (79):
- CDE01G0059
- CDE01G0187
- CDE01G0673
- CDE02G0544
- CDE02G0902
- CDE02G1511
- CDE02G1714
- CDE02G2074
- CDE02G2643
- CDE02G2664
- CDE02G2755
- CDE02G3053
- CDE02G3066
- CDE02G3366
- CDE02G3781
- CDE02G3800
- CDE02G3812
- CDE02G4422
- CDE02G4503
- CDE04G0075
- CDE04G0383
- CDE04G0495
- CDE04G0676
- CDE04G1094
- CDE04G1578
- CDE04G1753
- CDE04G2564
- CDE04G2942
- CDE05G0697
- CDE05G0738
- CDE05G1492
- CDE05G1777
- CDE05G2575
- CDE05G2599
- CDE05G3585
- CDE06G0244
- CDE06G0572
- CDE06G1245
- CDE06G1779
- CDE06G1794
- CDE06G2314
- CDE06G2709
- CDE07G0807
- CDE07G1121
- CDE07G1902
- CDE07G2073
- CDE08G0018
- CDE08G0831
- CDE08G0968
- CDE08G1166
- CDE08G1386
- CDE08G1693
- CDE09G0047
- CDE09G0068
- CDE09G0438
- CDE09G0508
- CDE09G0664
- CDE09G0687
- CDE09G1061
- CDE09G1260
- CDE10G0055
- CDE10G0083
- CDE10G0415
- CDE10G0683
- CDE10G0756
- CDE10G0759
- CDE10G0847
- CDE10G1041
- CDE10G1168
- CDE10G1256
- CDE11G0552
- CDE11G0872
- CDE11G0972
- CDE12G0190
- CDE12G0394
- CDE12G0398
- CDE12G0521
- CDE12G0545
- CDE12G0728
